Pathway: Biotin metabolism - Enterococcus lactis
KEGG pathway elac00780
Organism: Enterococcus lactis (Prokaryotes > Bacteria > Bacilli > Enterococcus)
Genes are placed on KEGG's reference pathway by orthology. The organism may not use every step.
Class: Metabolism > Metabolism of cofactors and vitamins

Pimeloyl-ACP biosynthesis, BioC-BioH pathway, malonyl-ACP => pimeloyl-ACP (module M00572, partly present)
1. Malonyl-[acyl-carrier protein] => Malonyl-[acp] methyl ester. Reaction R09543. No gene is listed for this step.
2. Malonyl-[acp] methyl ester => 3-Ketoglutaryl-[acp] methyl ester. Malonyl-[acp] methyl ester + Malonyl-[acyl-carrier protein] <=> 3-Ketoglutaryl-[acp] methyl ester + CO2 + Acyl-carrier protein (R10115, EC 2.3.1.179). Catalysed by 3-oxoacyl-[acyl-carrier-protein] synthase II: fabF (I4Q40_08985).
3. 3-Ketoglutaryl-[acp] methyl ester => 3-Hydroxyglutaryl-[acp] methyl ester. 3-Ketoglutaryl-[acp] methyl ester + NADPH + H+ <=> 3-Hydroxyglutaryl-[acp] methyl ester + NADP+ (R10116, EC 1.1.1.100). Catalysed by 3-oxoacyl-[acyl-carrier protein] reductase: fabG (I4Q40_08990), I4Q40_00715.
4. 3-Hydroxyglutaryl-[acp] methyl ester => Enoylglutaryl-[acp] methyl ester. 3-Hydroxyglutaryl-[acp] methyl ester <=> Enoylglutaryl-[acp] methyl ester + H2O (R10117, EC 4.2.1.59). Catalysed by 3-hydroxyacyl-[acyl-carrier-protein] dehydratase: fabZ (I4Q40_06415), fabZ (I4Q40_08975).
5. Enoylglutaryl-[acp] methyl ester => Glutaryl-[acp] methyl ester. Enoylglutaryl-[acp] methyl ester + NADPH + H+ <=> Glutaryl-[acp] methyl ester + NADP+ (R10118, EC 1.3.1.10). Catalysed by enoyl-[acyl-carrier protein] reductase I: fabI (I4Q40_06410).
6. Glutaryl-[acp] methyl ester => 3-Ketopimeloyl-[acp] methyl ester. Glutaryl-[acp] methyl ester + Malonyl-[acyl-carrier protein] <=> 3-Ketopimeloyl-[acp] methyl ester + CO2 + Acyl-carrier protein (R10119, EC 2.3.1.179). Catalysed by 3-oxoacyl-[acyl-carrier-protein] synthase II: fabF.
7. 3-Ketopimeloyl-[acp] methyl ester => 3-Hydroxypimeloyl-[acp] methyl ester. 3-Ketopimeloyl-[acp] methyl ester + NADPH + H+ <=> 3-Hydroxypimeloyl-[acp] methyl ester + NADP+ (R10120, EC 1.1.1.100). Catalysed by 3-oxoacyl-[acyl-carrier protein] reductase: fabG, I4Q40_00715.
8. 3-Hydroxypimeloyl-[acp] methyl ester => Enoylpimeloyl-[acp] methyl ester. 3-Hydroxypimeloyl-[acp] methyl ester <=> Enoylpimeloyl-[acp] methyl ester + H2O (R10121, EC 4.2.1.59). Catalysed by 3-hydroxyacyl-[acyl-carrier-protein] dehydratase: fabZ.
9. Enoylpimeloyl-[acp] methyl ester => Pimeloyl-[acyl-carrier protein] methyl ester. Enoylpimeloyl-[acp] methyl ester + NADPH + H+ <=> Pimeloyl-[acyl-carrier protein] methyl ester + NADP+ (R10122, EC 1.3.1.10). Catalysed by enoyl-[acyl-carrier protein] reductase I: fabI.
10. Pimeloyl-[acyl-carrier protein] methyl ester => Pimeloyl-[acyl-carrier protein]. Reaction R09725. No gene is listed for this step.

Further reactions
Biotin => Biotinyl-5'-AMP. ATP + Biotin <=> Diphosphate + Biotinyl-5'-AMP (R01074, EC 6.3.4.15). Catalysed by BirA family transcriptional regulator, biotin operon repressor / biotin---[acetyl-CoA-carboxylase] ligase: I4Q40_12865.
Biotinyl-5'-AMP => Holo-[carboxylase]. Biotinyl-5'-AMP + Apo-[carboxylase] <=> AMP + Holo-[carboxylase] (R05145, EC 6.3.4.15). Catalysed by BirA family transcriptional regulator, biotin operon repressor / biotin---[acetyl-CoA-carboxylase] ligase: I4Q40_12865.
